# Oxidative phosphorylation - Xanthomonas hyacinthi
KEGG pathway xhy00190
Organism: Xanthomonas hyacinthi (Prokaryotes > Bacteria > other Gammaproteobacteria > Xanthomonas)
Derived from the reference map by orthology, which does not show that the pathway is active here.
Only part of this genome's gene assignments is listed here.
Class: Metabolism > Energy metabolism

Reactions:
  Succinate + Quinone => Fumarate + Hydroquinone. Quinone + Succinate <=> Hydroquinone + Fumarate (R02164, EC 1.3.5.1). Catalysed by succinate dehydrogenase flavoprotein subunit: FZ025_17440; succinate dehydrogenase iron-sulfur subunit: FZ025_17445; succinate dehydrogenase cytochrome b subunit: sdhC (FZ025_17430); succinate dehydrogenase membrane anchor subunit: sdhD (FZ025_17435).
  Ubiquinone + NADH + H+ => Ubiquinol + NAD+. Ubiquinone + NADH + H+ + 4 H+ <=> Ubiquinol + NAD+ + 4 H+ (R11945, EC 7.1.1.2). Catalysed by NADH-quinone oxidoreductase subunit D: FZ025_02600; NADH-quinone oxidoreductase subunit E: nuoE (FZ025_02595); NADH-quinone oxidoreductase subunit H: nuoH (FZ025_02580); NADH-quinone oxidoreductase subunit I: nuoI (FZ025_02575); NADH-quinone oxidoreductase subunit K: nuoK (FZ025_02565); NADH-quinone oxidoreductase subunit L: nuoL (FZ025_02560); NADH-quinone oxidoreductase subunit N: nuoN (FZ025_02550).

Other genes on the map:
  petA (FZ025_00815): ubiquinol-cytochrome c reductase iron-sulfur subunit [K00411; EC 7.1.1.8]
  cydX (FZ025_17235): cytochrome bd-I ubiquinol oxidase subunit X [K00424; EC 7.1.1.7]
  cydB (FZ025_10090): cytochrome bd ubiquinol oxidase subunit II [K00426; EC 7.1.1.7]
  cydB (FZ025_17240): cytochrome bd ubiquinol oxidase subunit II [K00426; EC 7.1.1.7]
  ppk1 (FZ025_04120): polyphosphate kinase [K00937; EC 2.7.4.1]
  atpB (FZ025_06035): F-type H+-transporting ATPase subunit a [K02108]
  FZ025_06025: F0F1 ATP synthase subunit B [K02109]
  atpE (FZ025_06030): F-type H+-transporting ATPase subunit c [K02110]
  atpD (FZ025_06005): F-type H+/Na+-transporting ATPase subunit beta [K02112; EC 7.1.2.2, 7.2.2.1]
  FZ025_06000: F0F1 ATP synthase subunit epsilon [K02114]
  atpG (FZ025_06010): F-type H+-transporting ATPase subunit gamma [K02115]
  ctaD (FZ025_07065): cytochrome c oxidase subunit I [K02274; EC 7.1.1.9]
  coxB (FZ025_07070): cytochrome c oxidase subunit II [K02275; EC 7.1.1.9]
  cyoA (FZ025_21520): cytochrome o ubiquinol oxidase subunit II [K02297; EC 7.1.1.3]
  cyoB (FZ025_21515): cytochrome o ubiquinol oxidase subunit I [K02298; EC 7.1.1.3]
  cyoC (FZ025_21510): cytochrome o ubiquinol oxidase subunit III [K02299]
  cyoD (FZ025_21505): cytochrome o ubiquinol oxidase subunit IV [K02300]
  FZ025_19600: c-type cytochrome [K08738]
  ppk2 (FZ025_04050): polyphosphate kinase [K22468; EC 2.7.4.34]

Modules complete in this genome:
  NADH:quinone oxidoreductase, prokaryotes (M00144)
  Succinate dehydrogenase, prokaryotes (M00149)
  Cytochrome bc1 complex respiratory unit (M00151)
  Cytochrome c oxidase, prokaryotes (M00155)
  Cytochrome o ubiquinol oxidase (M00417)
  F-type ATPase, prokaryotes and chloroplasts (M00157)
